Fatty acid transporters
Mus musculus pathway, WikiPathways WP5061
This pathway was inferred from Homo sapiens pathway WP5061.gpml (WP5061_r139847) with a 85.0% conversion rate.
Classified as: cardiocyte; kidney cell; transport pathway; fat cell; hepatocyte

This transport pathway shows several tissue specific fatty acid transport proteins (FATP), which facilitate fatty acid uptake. The extracellular fatty acids can either bind to CD36 or bind directly to the fatty acid transporters. When the fatty acids have entered the cell, they can either be coupled to Acyl-CoA by long-chain fatty acyl-CoA synthetases or bind to fatty acid binding proteins (FABPs). This binding of the fatty acids to CoA or FABPs prevents the efflux of the fatty acids.

How the pathway is wired (the order is not curated; it follows the arrows of the diagram):
1. LCFAs binds Cd36
2. LCFAs binds SLC27A3
3. LCFAs binds SLC27A2
4. LCFAs binds Slc27a4
5. LCFAs binds SLC27A6
6. LCFAs binds SLC27A1
7. LCFAs binds SLC27A5
8. Cd36 binds SLC27A3
9. SLC27A3 binds LCFAs
10. LCFAs + COENZYME A binds Acsl3
11. LCFAs binds Fabp1
12. LCFAs binds Fabp3
13. LCFAs binds Fabp5
14. Acsl3 binds Dbi
15. Cd36 binds SLC27A2
16. Cd36 binds Slc27a4
17. SLC27A2 binds LCFAs
18. LCFAs + COENZYME A binds Acsl4
19. LCFAs + COENZYME A binds Acsbg1
20. Acsl4 binds Dbi
21. Acsbg1 binds Dbi
22. Slc27a4 binds LCFAs
23. LCFAs + COENZYME A binds Acsl5
24. LCFAs binds Fabp2
25. LCFAs binds Fabp6
26. Acsl5 binds Dbi
27. Cd36 binds SLC27A6
28. Cd36 binds SLC27A1
29. SLC27A6 binds LCFAs
30. LCFAs + COENZYME A binds Acsl1
31. Acsl1 binds Dbi
32. SLC27A1 binds LCFAs
33. LCFAs + COENZYME A binds Acsl6
34. LCFAs binds Fabp7
35. Acsl6 binds Dbi
36. LCFAs binds Fabp4
37. LCFAs binds Gm37389
38. Cd36 binds SLC27A5
39. SLC27A5 binds LCFAs
40. LCFAs binds FABP1
41. LCFAs + COENZYME A binds Acsbg2
42. Acsbg2 binds Dbi

Members (23): Acsbg1, Slc27a6, Acsl1, Cd36, Slc27a2, Acsl6, Fabp4, Fabp1, Fabp5, Acsl4, Fabp3, Acsl3, Slc27a4, Fabp7, Dbi, Gm37389, Fabp2, Slc27a5, Slc27a3, Slc27a1, Acsl5, Acsbg2, Fabp6

Compounds: COENZYME A, LCFAs

Diagram labels: Spleen; Ovary; Mammary gland; Placenta
References:
- Hanhoff T et al. (2002) Insights into binding of fatty acids by fatty acid binding proteins. Mol Cell Biochem. PMID 12479567
- Chmurzyńska A (2006) The multigene family of fatty acid-binding proteins (FABPs): function, structure and polymorphism. J Appl Genet. PMID 16424607
- Mashek DG et al. (2007) Long-chain acyl-CoA synthetases and fatty acid channeling. Future Lipidol. PMID 20354580
- Guthmann F et al. (1998) Expression of fatty-acid-binding proteins in cells involved in lung-specific lipid metabolism. Eur J Biochem. PMID 9654093
- Smathers RL et al. (2011) The human fatty acid-binding protein family: evolutionary divergences and functions. Hum Genomics. PMID 21504868
- Padanad MS et al. (2016) Fatty Acid Oxidation Mediated by Acyl-CoA Synthetase Long Chain 3 Is Required for Mutant KRAS Lung Tumorigenesis. Cell Rep. PMID 27477280
- Stahl A (2004) A current review of fatty acid transportproteins (SLC27). Pflugers Arch. PMID 12856180